Organism: Aureimonas jatrophae. Proteins placed by automatic annotation (unreviewed entries).

Sub-pathway: L-seryl-tRNA(Sec) from L-serine and tRNA(Sec)
Step 1 of 1: serine--tRNA ligase (EC 6.1.1.11). Genes: serS (SAMN05192530_11557, A0A1H0MUF2)
  tRNA(Sec) + L-serine + ATP = L-seryl-tRNA(Sec) + AMP + diphosphate + H(+) [RHEA:42580]
  tRNA(Ser) + L-serine + ATP = L-seryl-tRNA(Ser) + AMP + diphosphate + H(+) [RHEA:12292]

Pathway: selenocysteinyl-tRNA(Sec) biosynthesis (aminoacyl-trna biosynthesis) in Aureimonas jatrophae.
